Organism: Aethionema arabicum
Source: PlantRegMap
Method: promoter motif matches that lie in conserved elements or pass the FunTFBS conservation filter

Targets with a functional binding site (FunTFBS) (34):
AA102G00302, AA32G00467, AA260G00003, AA26G00023, AA43G00078, AA145G00005, AA5G00264, AA32G00676, AA14G00068, AA102G00030, AA53G00554, AA21G00363, AA43G00079, AA44G00013, AA21G00394, AA44G00382, AA32G01108, AA224G00006, AA10G00222, AA40G00614, AA39G00332, AA10G00439, AA7G00083, AA44G00381, AA26G00619,
AA96G00068, AA32G01152, AA57G00127, AA10G00018, AA328G00001, AA5G00227, AA476G00001, AA44G00583, AA46G00070

Targets with a motif in a conserved element (200):
AA102G00063, AA102G00168, AA102G00255, AA102G00281, AA102G00284, AA104G00013, AA10G00027, AA10G00211, AA10G00309, AA10G00390, AA119G00004, AA119G00010, AA12G00006, AA12G00082, AA139G00006, AA13G00066, AA13G00067, AA13G00102, AA13G00107, AA149G00006, AA15G00160, AA15G00279, AA165G00003, AA17G00047, AA181G00001,
AA18G00080, AA18G00081, AA18G00092, AA18G00094, AA19G00046, AA19G00317, AA19G00406, AA19G00462, AA19G00465, AA1G00006, AA204G00002, AA20G00024, AA20G00034, AA20G00131, AA20G00132, AA21G00357, AA21G00389, AA21G00393, AA21G00434, AA21G00473, AA21G00561, AA227G00002, AA23G00029, AA23G00077, AA23G00080,
AA25G00068, AA25G00070, AA26G00031, AA26G00141, AA26G00218, AA26G00283, AA26G00409, AA26G00465, AA26G00783, AA26G00820, AA27G00027, AA27G00206, AA29G00243, AA29G00260, AA29G00291, AA2G00013, AA2G00074, AA2G00116, AA2G00218, AA30G00013, AA30G00097, AA30G00259, AA30G00299, AA30G00378, AA31G00252,
AA31G00260, AA31G00301, AA31G00314, AA31G00458, AA31G00499, AA31G00506, AA31G00550, AA31G00617, AA31G00802, AA32G00026, AA32G00483, AA32G00734, AA32G00836, AA32G00845, AA32G00847, AA32G00861, AA32G01101, AA32G01217, AA33G00021, AA33G00173, AA33G00195, AA33G00236, AA33G00273, AA33G00302, AA343G00007,
AA36G00036, AA371G00004, AA38G00008, AA38G00047, AA38G00072, AA39G00030, AA39G00132, AA39G00140, AA39G00185, AA39G00297, AA39G00346, AA39G00489, AA39G00498, AA39G00610, AA3G00062, AA3G00077, AA3G00104, AA3G00177, AA3G00282, AA40G00129, AA40G00249, AA40G00250, AA40G00354, AA40G00569, AA40G00585,
AA44G00030, AA44G00162, AA44G00189, AA44G00283, AA44G00326, AA44G00327, AA44G00328, AA44G00534, AA44G00579, AA44G00593, AA44G00670, AA46G00025, AA46G00219, AA487G00001, AA4G00008, AA4G00269, AA507G00001, AA50G00041, AA531G00001, AA53G00222, AA53G00227, AA53G00264, AA53G00265, AA53G00292, AA53G00354,
AA53G00457, AA53G00740, AA53G00911, AA53G01136, AA53G01334, AA54G00130, AA54G00196, AA54G00197, AA54G00306, AA54G00307, AA55G00037, AA55G00051, AA57G00006, AA57G00023, AA57G00079, AA57G00165, AA57G00243, AA57G00244, AA57G00393, AA593G00002, AA5G00235, AA5G00289, AA60G00160, AA61G00249, AA61G00437,
AA63G00016, AA65G00039, AA67G00010, AA6G00109, AA6G00226, AA78G00044, AA78G00045, AA7G00011, AA7G00143, AA87G00380, AA89G00005, AA8G00066, AA8G00093, AA8G00184, AA8G00265, AA8G00337, AA90G00050, AA93G00020, AA93G00107, AA93G00125, AA93G00126, AA96G00109, AA96G00110, AA9G00012, AA9G00205

Regulon: AA2093G00001 targets
